Organism: Aurantiacibacter xanthus. Proteins placed by automatic annotation (unreviewed entries).

Sub-pathway: L-glutamate from L-proline
Step 2 of 2: L-glutamate gamma-semialdehyde dehydrogenase (EC 1.2.1.88); proline dehydrogenase (EC 1.5.5.2). Genes: putA (D2V17_00610, A0A3A1PJI8)
  L-glutamate 5-semialdehyde + NAD(+) + H2O = L-glutamate + NADH + 2 H(+) [RHEA:30235]
  L-proline + a quinone = (S)-1-pyrroline-5-carboxylate + a quinol + H(+) [RHEA:23784]

Pathway: L-proline degradation into L-glutamate (amino-acid degradation) in Aurantiacibacter xanthus.
